Organism: Ceratophyllum demersum
Source: MapMan bin assignment (PLAZA 5.0)

5'-nucleotidase (1):
CDE06G1733

Cytidine deaminase (2):
CDE05G0195, CDE05G2742

Dihydropyrimidine dehydrogenase (2):
CDE04G1365, CDE06G2490

Dihydopyrimidine aminohydrolase (1):
CDE09G1005

Beta-ureidopropionase (1):
CDE02G1136

Alanine aminotransferase (2):
CDE04G1774, CDE12G0961

Pseudouridine catabolic pathway (2):
CDE12G0606, CDE02G3889

MapMan bin: Nucleotide metabolism > pyrimidines > catabolism
Identifier: 6.2.4
Parent bin: Nucleotide metabolism > pyrimidines
Child terms with annotated genes: Nucleotide metabolism > pyrimidines > catabolism > 5'-nucleotidase (1); Nucleotide metabolism > pyrimidines > catabolism > cytidine deaminase (2); Nucleotide metabolism > pyrimidines > catabolism > dihydropyrimidine dehydrogenase (PYD1) (2); Nucleotide metabolism > pyrimidines > catabolism > dihydopyrimidine aminohydrolase (PYD2) (1); Nucleotide metabolism > pyrimidines > catabolism > beta-ureidopropionase (PYD3) (1); Nucleotide metabolism > pyrimidines > catabolism > alanine aminotransferase (PYD4) (2); Nucleotide metabolism > pyrimidines > catabolism > pseudouridine catabolic pathway (2)
